L-arginine biosynthesis in Symbiodinium pilosum

Class: Amino-acid biosynthesis. Proteins placed by automatic annotation (unreviewed entries).

Sub-pathway: N(2)-acetyl-L-ornithine from L-glutamate
Step 1 of 4: amino-acid N-acetyltransferase (EC 2.3.1.1). Genes: ilvD (SPIL2461_LOCUS10816, A0A812RIQ0)
  L-glutamate + acetyl-CoA = N-acetyl-L-glutamate + CoA + H(+) [RHEA:24292]

Not placed at a step:
Member: glutamate racemase (EC 5.1.1.3). Genes: argG (SPIL2461_LOCUS104, A0A812IRJ5)
  L-glutamate = D-glutamate [RHEA:12813]
